EMBL GEMs Marinobacter hydrocarbonoclasticus ATCC 49840: Purine metabolism
Organism: Marinobacter hydrocarbonoclasticus ATCC 49840
3 reactions and 1 gene.
The model file names no subsystems; reactions are grouped by the subsystem or pathway that their identifiers have in BiGG, VMH, KEGG or MetaCyc, so a group may be only a fragment of its pathway.

1. Allantoin transport in via proton symport
   Allantoin [extracellular space] + H+ [extracellular space] ⇌ Allantoin [cytosol] + H+ [cytosol]
   Genes: MARHY_RS13900

2. Deoxyadenosine kinase, EC 2.7.1.76
   ATP + Deoxyadenosine → ADP + DAMP + H+  (cytosol)

3. Deoxyguanosine kinase, EC 2.7.1.113, 2.7.1.145, 2.7.1.74
   ATP + Deoxyguanosine → ADP + DGMP + H+  (cytosol)